L-histidine biosynthesis in Komagataeibacter xylinus

Class: Amino-acid biosynthesis. Proteins placed by automatic annotation (unreviewed entries).

Sub-pathway: L-histidine from 5-phospho-alpha-D-ribose 1-diphosphate
Step 1 of 9: ATP phosphoribosyltransferase (EC 2.4.2.17). Genes: hisG (CFR75_06820, A0A318PJJ6)
  1-(5-phospho-beta-D-ribosyl)-ATP + diphosphate = 5-phospho-alpha-D-ribose 1-diphosphate + ATP [RHEA:18473]
Step 2 of 9: phosphoribosyl-ATP diphosphatase (EC 3.6.1.31). Genes: hisE (CFR75_06555, A0A318PUM8)
  1-(5-phospho-beta-D-ribosyl)-ATP + H2O = 1-(5-phospho-beta-D-ribosyl)-5'-AMP + diphosphate + H(+) [RHEA:22828]
Step 3 of 9: phosphoribosyl-AMP cyclohydrolase (EC 3.5.4.19); phosphoribosyl-ATP diphosphatase (EC 3.6.1.31). Genes: hisI (CFR75_03155, A0A318PQN1)
  1-(5-phospho-beta-D-ribosyl)-5'-AMP + H2O = 1-(5-phospho-beta-D-ribosyl)-5-[(5-phospho-beta-D-ribosylamino)methylideneamino]imidazole-4-carboxamide [RHEA:20049]
  1-(5-phospho-beta-D-ribosyl)-ATP + H2O = 1-(5-phospho-beta-D-ribosyl)-5'-AMP + diphosphate + H(+) [RHEA:22828]
Step 4 of 9: 1-(5-phosphoribosyl)-5-[(5-phosphoribosylamino)methylideneamino]imidazole-4-carboxamide isomerase (EC 5.3.1.16). Genes: hisA (CFR75_06545, A0A318PIS3)
  1-(5-phospho-beta-D-ribosyl)-5-[(5-phospho-beta-D-ribosylamino)methylideneamino]imidazole-4-carboxamide = 5-[(5-phospho-1-deoxy-D-ribulos-1-ylimino)methylamino]-1-(5-phospho-beta-D-ribosyl)imidazole-4-carboxamide [RHEA:15469]
Step 5 of 9: imidazole glycerol-phosphate synthase (EC 4.3.2.10). Genes: hisF (CFR75_06550, A0A318PNT4)
  5-[(5-phospho-1-deoxy-D-ribulos-1-ylimino)methylamino]-1-(5-phospho-beta-D-ribosyl)imidazole-4-carboxamide + L-glutamine = D-erythro-1-(imidazol-4-yl)glycerol 3-phosphate + 5-amino-1-(5-phospho-beta-D-ribosyl)imidazole-4-carboxamide + L-glutamate + H(+) [RHEA:24793]
Step 5 of 9: imidazole glycerol-phosphate synthase (EC 4.3.2.10); glutaminase (EC 3.5.1.2). Genes: hisH (CFR75_06540, A0A318PIR9)
  5-[(5-phospho-1-deoxy-D-ribulos-1-ylimino)methylamino]-1-(5-phospho-beta-D-ribosyl)imidazole-4-carboxamide + L-glutamine = D-erythro-1-(imidazol-4-yl)glycerol 3-phosphate + 5-amino-1-(5-phospho-beta-D-ribosyl)imidazole-4-carboxamide + L-glutamate + H(+) [RHEA:24793]
  L-glutamine + H2O = L-glutamate + NH4(+) [RHEA:15889]
Step 6 of 9: imidazoleglycerol-phosphate dehydratase (EC 4.2.1.19). Genes: hisB (CFR75_06530, A0A318PMG5)
  D-erythro-1-(imidazol-4-yl)glycerol 3-phosphate = 3-(imidazol-4-yl)-2-oxopropyl phosphate + H2O [RHEA:11040]
Step 7 of 9: histidinol-phosphate transaminase (EC 2.6.1.9). Genes: hisC (CFR75_10855, A0A318PHQ6)
  L-histidinol phosphate + 2-oxoglutarate = 3-(imidazol-4-yl)-2-oxopropyl phosphate + L-glutamate [RHEA:23744]
Step 9 of 9: histidinol dehydrogenase (EC 1.1.1.23). Genes: hisD (CFR75_06825, A0A318PMK4)
  L-histidinol + 2 NAD(+) + H2O = L-histidine + 2 NADH + 3 H(+) [RHEA:20641]

Not placed at a step:
Other members. Genes: hisZ (CFR75_02270, A0A318PLG9)
